EMBL GEMs Pseudobacteroides cellulosolvens ATCC 35603 DSM 2933: Lipids
Organism: Pseudobacteroides cellulosolvens ATCC 35603 DSM 2933
4 reactions and 1 gene.
The model file names no subsystems; reactions are grouped by the subsystem or pathway that their identifiers have in BiGG, VMH, KEGG or MetaCyc, so a group may be only a fragment of its pathway.

1. Acetyl CoA C acyltransferase  decanoyl CoA, EC 2.3.1.16
   Acetyl-CoA + Decanoyl CoA <-> 3-Oxododecanoyl-CoA + CoA  (cytosol)

2. Acetyl CoA C acyltransferase  dodecanoyl CoA
   Acetyl-CoA + Dodecanoyl CoA n C120CoA <-> 3-Oxotetradecanoyl-CoA + CoA  (cytosol)

3. Acyl CoA dehydrogenase  decanoyl CoA, EC 1.1.1, 1.3.99.3
   NAD+ + Decanoyl CoA <-> Trans-Dec-2-enoyl-CoA + H+ + NADH  (cytosol)
   Genes: WP_036941375.1

4. Acyl CoA dehydrogenase  dodecanoyl CoA
   NAD+ + Dodecanoyl CoA n C120CoA <-> H+ + NADH + Trans Dodec 2 enoyl CoA  (cytosol)
   Genes: WP_036941375.1